# Ascorbate and aldarate metabolism - Hemicordylus capensis (graceful crag lizard)
KEGG pathway hcg00053
Organism: Hemicordylus capensis (graceful crag lizard) (Eukaryotes > Animals > Reptiles > Squamata)
Genes are placed on KEGG's reference pathway by orthology. The organism may not use every step.
Class: Metabolism > Carbohydrate metabolism

[Ascorbate biosynthesis, animals, glucose-1P => ascorbate (module M00129, complete in this genome)]
(1) D-Glucose 1-phosphate => UDP-glucose. UTP + D-Glucose 1-phosphate <=> Diphosphate + UDP-glucose (R00289, EC 2.7.7.9). Catalysed by UTP--glucose-1-phosphate uridylyltransferase: UGP2 (128339869).
(2) UDP-glucose => UDP-glucuronate. UDP-glucose + H2O + 2 NAD+ <=> UDP-glucuronate + 2 NADH + 2 H+ (R00286, EC 1.1.1.22). Catalysed by UDPglucose 6-dehydrogenase: UGDH (128328254).
(3) UDP-glucuronate <=> beta-D-Glucuronoside. UDP-glucuronate + ROH <=> UDP + beta-D-Glucuronoside (R01383, EC 2.4.1.17). Catalysed by glucuronosyltransferase: 128331961, 128339545.
(4) beta-D-Glucuronoside => D-Glucuronate. H2O + beta-D-Glucuronoside <=> D-Glucuronate + Alcohol (R01478, EC 3.2.1.31). Catalysed by beta-glucuronidase: GUSB (128335923); klotho: KL (128352147).
(5) D-Glucuronate <=> L-Gulonate. L-Gulonate + NADP+ <=> D-Glucuronate + NADPH + H+ (R01481, EC 1.1.1.2). Catalysed by alcohol dehydrogenase (NADP+): AKR1A1 (128323836).
(6) L-Gulonate <=> L-Gulono-1,4-lactone. L-Gulono-1,4-lactone + H2O <=> L-Gulonate (R02933, EC 3.1.1.17). Catalysed by gluconolactonase: 128349919, 128349920.
(7) L-Gulono-1,4-lactone => Ascorbate. L-Gulono-1,4-lactone + Oxygen <=> L-xylo-Hexulonolactone + Hydrogen peroxide (R03184, EC 1.1.3.8). Catalysed by L-gulonolactone oxidase: 128324670. Then: Ascorbate <=> L-xylo-Hexulonolactone (R00647). Non-enzymatic. Alternatively: L-Gulono-1,4-lactone + Oxygen <=> Ascorbate + Hydrogen peroxide (R10053, EC 1.1.3.8). Catalysed by L-gulonolactone oxidase: 128324670.

[Further reactions]
- myo-Inositol => D-Glucuronate. myo-Inositol + Oxygen <=> D-Glucuronate + H2O (R01184, EC 1.13.99.1). Catalysed by inositol oxygenase: MIOX (128327336).
- L-Galactose => L-Galactono-1,4-lactone. L-Galactose + NAD+ <=> L-Galactono-1,4-lactone + NADH + H+ (R07675, EC 1.1.1.122). Catalysed by D-threo-aldose 1-dehydrogenase: HSD17B14 (128329907).
- UDP-glucuronate => D-Glucuronate. UDP-glucuronate + H2O <=> UDP + D-Glucuronate (R08615, EC 2.4.1.17). Catalysed by glucuronosyltransferase: 128331961, 128339545.
- D-Glucuronolactone <=> D-Glucarate. D-Glucuronolactone + NAD+ + 2 H2O <=> D-Glucarate + NADH + H+ (R02957, EC 1.2.1.3). Catalysed by aldehyde dehydrogenase (NAD+): ALDH16A1 (128330157), ALDH3A2 (128335894), ALDH2 (128337836); aldehyde dehydrogenase family 9 member A1: ALDH9A1 (128323775); aldehyde dehydrogenase family 7 member A1: ALDH7A1 (128328085).
- 2,5-Dioxopentanoate <=> 2-Oxoglutarate. 2,5-Dioxopentanoate + NADP+ + H2O <=> 2-Oxoglutarate + NADPH + H+ (R00264, EC 1.2.1.3). Catalysed by aldehyde dehydrogenase (NAD+): ALDH16A1, ALDH3A2, ALDH2.

[Modules complete in this genome]
- Ascorbate biosynthesis, animals, glucose-1P => ascorbate (M00129)
